Organism: Polynucleobacter wuianus. Proteins placed by automatic annotation (unreviewed entries).

Sub-pathway: UDP-N-acetyl-alpha-D-glucosamine from N-acetyl-alpha-D-glucosamine 1-phosphate
Step 1 of 1: UDP-N-acetylglucosamine diphosphorylase (EC 2.7.7.23); glucosamine-1-phosphate N-acetyltransferase (EC 2.3.1.157). Genes: glmU (A8O14_11070, A0A191UHU4)
  N-acetyl-alpha-D-glucosamine 1-phosphate + UTP + H(+) = UDP-N-acetyl-alpha-D-glucosamine + diphosphate [RHEA:13509]
  alpha-D-glucosamine 1-phosphate + acetyl-CoA = N-acetyl-alpha-D-glucosamine 1-phosphate + CoA + H(+) [RHEA:13725]

Pathway: UDP-N-acetyl-alpha-D-glucosamine biosynthesis (nucleotide-sugar biosynthesis) in Polynucleobacter wuianus.
